EMBL GEMs Dechloromonas aromatica RCB: Pentose phosphate pathway
Organism: Dechloromonas aromatica RCB
10 reactions and 8 genes.
The model file names no subsystems; reactions are grouped by the subsystem or pathway that their identifiers have in BiGG, VMH, KEGG or MetaCyc, so a group may be only a fragment of its pathway.

1. Sedoheptulose 1,7-bisphosphate D-glyceraldehyde-3-phosphate-lyase (FBA3), EC 4.1.2.13
   Sedoheptulose 1,7-bisphosphate <-> Dihydroxyacetone phosphate + D-Erythrose 4-phosphate  (cytosol)
   Genes: WP_011289321.1

2. Transaldolase (TALA), EC 2.2.1.2
   Glyceraldehyde 3-phosphate + Sedoheptulose 7-phosphate <-> D-Erythrose 4-phosphate + D-Fructose 6-phosphate  (cytosol)
   Genes: WP_011287808.1

3. Transketolase (TKT2), EC 2.2.1.1
   D-Erythrose 4-phosphate + D-Xylulose 5-phosphate <-> D-Fructose 6-phosphate + Glyceraldehyde 3-phosphate  (cytosol)
   Genes: WP_041224506.1

4. Transketolase (TKT1), EC 2.2.1.1
   Alpha-D-Ribose 5-phosphate + D-Xylulose 5-phosphate <-> Glyceraldehyde 3-phosphate + Sedoheptulose 7-phosphate  (cytosol)
   Genes: WP_041224506.1

5. Beta-D-Glucose-6-phosphate NADP+ 1-oxoreductase (G6PBDH), EC 1.1.1.49
   Nicotinamide adenine dinucleotide phosphate + Beta D glucose 6 phosphate -> 6-phospho-D-glucono-1,5-lactone + H+ + Nicotinamide adenine dinucleotide phosphate - reduced  (cytosol)
   Genes: WP_011287816.1

6. Glucose 6-phosphate dehydrogenase (G6PDH2r), EC 1.1.1.49
   D-Glucose 6-phosphate + Nicotinamide adenine dinucleotide phosphate <-> 6-phospho-D-glucono-1,5-lactone + H+ + Nicotinamide adenine dinucleotide phosphate - reduced  (cytosol)
   Genes: WP_011287816.1

7. 6-phosphogluconolactonase (PGL), EC 3.1.1.31
   6-phospho-D-glucono-1,5-lactone + H2O -> 6-Phospho-D-gluconate + H+  (cytosol)
   Genes: WP_011287817.1

8. Phosphogluconate dehydrogenase (GND), EC 1.1.1.44
   6-Phospho-D-gluconate + Nicotinamide adenine dinucleotide phosphate -> CO2 + Nicotinamide adenine dinucleotide phosphate - reduced + D-Ribulose 5-phosphate  (cytosol)
   Genes: WP_011287815.1

9. Ribulose 5-phosphate 3-epimerase (RPE), EC 5.1.3.1
   D-Ribulose 5-phosphate <-> D-Xylulose 5-phosphate  (cytosol)
   Genes: WP_011289208.1

10. Ribose-5-phosphate isomerase (RPI), EC 5.3.1.6
   Alpha-D-Ribose 5-phosphate <-> D-Ribulose 5-phosphate  (cytosol)
   Genes: WP_041224499.1

Genes: WP_011289321.1, WP_011287816.1, WP_011287815.1, WP_011287817.1, WP_011289208.1, WP_041224499.1, WP_011287808.1, WP_041224506.1